Histidine metabolism - Sulfurospirillum barnesii
KEGG pathway sba00340
Organism: Sulfurospirillum barnesii (Prokaryotes > Bacteria > Campylobacterota > Sulfurospirillum)
The steps and any description are KEGG's general ones. This genome's genes are matched to them by orthology.
Class: Metabolism > Amino acid metabolism

Histidine biosynthesis, PRPP => histidine (module M00026, complete in this genome):
1) 5-Phospho-alpha-D-ribose 1-diphosphate <=> 1-(5-Phospho-D-ribosyl)-ATP. 1-(5-Phospho-D-ribosyl)-ATP + Diphosphate <=> ATP + 5-Phospho-alpha-D-ribose 1-diphosphate (R01071, EC 2.4.2.17). Catalysed by ATP phosphoribosyltransferase: Sulba_0644.
2) 1-(5-Phospho-D-ribosyl)-ATP => Phosphoribosyl-AMP. 1-(5-Phospho-D-ribosyl)-ATP + H2O <=> Phosphoribosyl-AMP + Diphosphate (R04035, EC 3.6.1.31). Catalysed by phosphoribosyl-AMP cyclohydrolase / phosphoribosyl-ATP pyrophosphohydrolase: Sulba_0195.
3) Phosphoribosyl-AMP => 5-(5-Phospho-D-ribosylaminoformimino)-1-(5-phosphoribosyl)-imidazole-4-carboxamide. Phosphoribosyl-AMP + H2O <=> 5-(5-Phospho-D-ribosylaminoformimino)-1-(5-phosphoribosyl)-imidazole-4-carboxamide (R04037, EC 3.5.4.19). Catalysed by phosphoribosyl-AMP cyclohydrolase / phosphoribosyl-ATP pyrophosphohydrolase: Sulba_0195.
4) 5-(5-Phospho-D-ribosylaminoformimino)-1-(5-phosphoribosyl)-imidazole-4-carboxamide <=> N-(5'-Phospho-D-1'-ribulosylformimino)-5-amino-1-(5''-phospho-D-ribosyl)-4-imidazolecarboxamide (R04640, EC 5.3.1.16). Catalysed by phosphoribosylformimino-5-aminoimidazole carboxamide ribotide isomerase: Sulba_1850.
5) N-(5'-Phospho-D-1'-ribulosylformimino)-5-amino-1-(5''-phospho-D-ribosyl)-4-imidazolecarboxamide => D-erythro-1-(Imidazol-4-yl)glycerol 3-phosphate. N-(5'-Phospho-D-1'-ribulosylformimino)-5-amino-1-(5''-phospho-D-ribosyl)-4-imidazolecarboxamide + L-Glutamine <=> D-erythro-1-(Imidazol-4-yl)glycerol 3-phosphate + 1-(5'-Phosphoribosyl)-5-amino-4-imidazolecarboxamide + L-Glutamate (R04558, EC 4.3.2.10). Catalysed by imidazole glycerol-phosphate synthase subunit HisF: Sulba_0079; imidazole glycerol-phosphate synthase subunit HisH: Sulba_1851.
6) D-erythro-1-(Imidazol-4-yl)glycerol 3-phosphate => 3-(Imidazol-4-yl)-2-oxopropyl phosphate. D-erythro-1-(Imidazol-4-yl)glycerol 3-phosphate <=> 3-(Imidazol-4-yl)-2-oxopropyl phosphate + H2O (R03457, EC 4.2.1.19). Catalysed by imidazoleglycerol-phosphate dehydratase: Sulba_0717.
7) 3-(Imidazol-4-yl)-2-oxopropyl phosphate <=> L-Histidinol phosphate. L-Histidinol phosphate + 2-Oxoglutarate <=> 3-(Imidazol-4-yl)-2-oxopropyl phosphate + L-Glutamate (R03243, EC 2.6.1.9). Catalysed by histidinol-phosphate aminotransferase: Sulba_0235.
8) L-Histidinol phosphate => L-Histidinol. L-Histidinol phosphate + H2O <=> L-Histidinol + Orthophosphate (R03013, EC 3.1.3.15). Catalysed by histidinol-phosphatase (PHP family): Sulba_1727.
9) L-Histidinol => L-Histidinal. L-Histidinol + NAD+ <=> L-Histidinal + NADH + H+ (R03012, EC 1.1.1.23). Catalysed by histidinol dehydrogenase: Sulba_1399.
10) L-Histidinal => L-Histidine. L-Histidinal + H2O + NAD+ <=> L-Histidine + NADH + H+ (R01163, EC 1.1.1.23). Catalysed by histidinol dehydrogenase: Sulba_1399.

Further reactions:
- L-Histidine => Urocanate. L-Histidine <=> Urocanate + Ammonia (R01168, EC 4.3.1.3). Catalysed by histidine ammonia-lyase: Sulba_2241.

Modules complete in this genome:
- Histidine biosynthesis, PRPP => histidine (M00026)
